GMP biosynthesis in Endocarpon pusillum

Class: Purine metabolism. Proteins placed by automatic annotation (unreviewed entries).

Sub-pathway: GMP from XMP (L-Gln route)
Step 1 of 1: GMP synthase (glutamine-hydrolyzing) (EC 6.3.5.2). Genes: GUA1 (GJ744_002374, A0A8H7ASL4)
  XMP + L-glutamine + ATP + H2O = GMP + L-glutamate + AMP + diphosphate + 2 H(+) [RHEA:11680]
